Organism: Bacillus spizizenii TU-B-10. Proteins placed by automatic annotation (unreviewed entries).

Sub-pathway: N(2)-acetyl-L-ornithine from L-glutamate
Step 1 of 4: amino-acid N-acetyltransferase (EC 2.3.1.1); glutamate N-acetyltransferase (EC 2.3.1.35). Genes: argJ (GYO_1424, G4NUZ8)
  L-glutamate + acetyl-CoA = N-acetyl-L-glutamate + CoA + H(+) [RHEA:24292]
  N(2)-acetyl-L-ornithine + L-glutamate = N-acetyl-L-glutamate + L-ornithine [RHEA:15349]
Step 2 of 4: acetylglutamate kinase (EC 2.7.2.8). Genes: argB (GYO_1425, G4NUZ9)
  N-acetyl-L-glutamate + ATP = N-acetyl-L-glutamyl 5-phosphate + ADP [RHEA:14629]
Step 3 of 4: N-acetyl-gamma-glutamyl-phosphate reductase (EC 1.2.1.38). Genes: argC (GYO_1423, G4NUZ7)
  N-acetyl-L-glutamate 5-semialdehyde + phosphate + NADP(+) = N-acetyl-L-glutamyl 5-phosphate + NADPH + H(+) [RHEA:21588]
Step 4 of 4: acetylornithine transaminase (EC 2.6.1.11). Genes: argD (GYO_1426, G4NV00)
  N(2)-acetyl-L-ornithine + 2-oxoglutarate = N-acetyl-L-glutamate 5-semialdehyde + L-glutamate [RHEA:18049]

Sub-pathway: carbamoyl phosphate from bicarbonate
Step 1 of 1: carbamoyl-phosphate synthase (glutamine-hydrolyzing) (EC 6.3.5.5). Genes: carA (GYO_1900, G4NS78), carA (GYO_1427, G4NV01)
  hydrogencarbonate + L-glutamine + 2 ATP + H2O = carbamoyl phosphate + L-glutamate + 2 ADP + phosphate + 2 H(+) [RHEA:18633]
  L-glutamine + H2O = L-glutamate + NH4(+) [RHEA:15889]
Step 1 of 1: carbamoyl-phosphate synthase (glutamine-hydrolyzing) (EC 6.3.5.5); carbamoyl-phosphate synthase (ammonia) (EC 6.3.4.16). Genes: carB (GYO_1901, G4NS79), carB (GYO_1428, G4NV02)
  hydrogencarbonate + L-glutamine + 2 ATP + H2O = carbamoyl phosphate + L-glutamate + 2 ADP + phosphate + 2 H(+) [RHEA:18633]
  hydrogencarbonate + NH4(+) + 2 ATP = carbamoyl phosphate + 2 ADP + phosphate + 2 H(+) [RHEA:18029]

Sub-pathway: L-arginine from L-ornithine and carbamoyl phosphate
Step 2 of 3: argininosuccinate synthase (EC 6.3.4.5). Genes: argG (GYO_3189, G4NZ94)
  L-citrulline + L-aspartate + ATP = 2-(N(omega)-L-arginino)succinate + AMP + diphosphate + H(+) [RHEA:10932]
Step 3 of 3: argininosuccinate lyase (EC 4.3.2.1). Genes: argH (GYO_3188, G4NZ93)
  2-(N(omega)-L-arginino)succinate = fumarate + L-arginine [RHEA:24020]

Not placed at a step:
Other members. Genes: argR (GYO_2684, G4NQ47)

Pathway: L-arginine biosynthesis (amino-acid biosynthesis) in Bacillus spizizenii TU-B-10.
